Organism: Dendrobium catenatum. Proteins placed by automatic annotation (unreviewed entries).

Sub-pathway: L-histidine from 5-phospho-alpha-D-ribose 1-diphosphate
Step 4 of 9: 1-(5-phosphoribosyl)-5-[(5-phosphoribosylamino)methylideneamino]imidazole-4-carboxamide isomerase (EC 5.3.1.16). Genes: HIS6 (MA16_Dca025074, A0A2I0WXR7)
  1-(5-phospho-beta-D-ribosyl)-5-[(5-phospho-beta-D-ribosylamino)methylideneamino]imidazole-4-carboxamide = 5-[(5-phospho-1-deoxy-D-ribulos-1-ylimino)methylamino]-1-(5-phospho-beta-D-ribosyl)imidazole-4-carboxamide [RHEA:15469]
Step 6 of 9: imidazoleglycerol-phosphate dehydratase (EC 4.2.1.19). Genes: MA16_Dca024316 (A0A2I0W1K9)
  D-erythro-1-(imidazol-4-yl)glycerol 3-phosphate = 3-(imidazol-4-yl)-2-oxopropyl phosphate + H2O [RHEA:11040]
Step 8 of 9: histidinol-phosphatase (EC 3.1.3.15). Genes: IMPL2 (MA16_Dca017686, A0A2I0VW30)
  L-histidinol phosphate + H2O = L-histidinol + phosphate [RHEA:14465]
Step 9 of 9: histidinol dehydrogenase (EC 1.1.1.23). Genes: HDH (MA16_Dca002637, A0A2I0W146)
  L-histidinol + 2 NAD(+) + H2O = L-histidine + 2 NADH + 3 H(+) [RHEA:20641]

Pathway: L-histidine biosynthesis (amino-acid biosynthesis) in Dendrobium catenatum.
